Organism: Cellulophaga lytica DSM 7489. Proteins placed by automatic annotation (unreviewed entries).

Sub-pathway: CTP from cytidine
Step 1 of 3: uridine/cytidine kinase (EC 2.7.1.48). Genes: Celly_0243 (F0RH40)
  cytidine + ATP = CMP + ADP + H(+) [RHEA:24674]
  uridine + ATP = UMP + ADP + H(+) [RHEA:16825]

Pathway: CTP biosynthesis via salvage pathway (pyrimidine metabolism) in Cellulophaga lytica DSM 7489.
